MapMan bin: RNA biosynthesis > RNA polymerase II-dependent transcription > transcription co-activation > MEDIATOR complex > tail module > component MED14
Species: Eragrostis curvula
Database: MapMan bin assignment (PLAZA 5.0)
Identifier: 15.3.4.4.3.4
Parent bin: RNA biosynthesis > RNA polymerase II-dependent transcription > transcription co-activation > MEDIATOR complex > tail module

Genes assigned to this bin (3):
- EJB05_44715
- EJB05_49828
- EJB05_49805
